Wybutosine-tRNA(Phe) biosynthesis in Rotaria sordida

Class: tRNA modification. Proteins placed by automatic annotation (unreviewed entries).

Member: tRNA 4-demethylwyosine synthase (AdoMet-dependent) (EC 4.1.3.44). Genes: JXQ802_LOCUS22036 (A0A814SGY0), JXQ802_LOCUS32820 (A0A815I8Z4), JXQ802_LOCUS33241 (A0A815IS99)
  N(1)-methylguanosine(37) in tRNA(Phe) + pyruvate + S-adenosyl-L-methionine = 4-demethylwyosine(37) in tRNA(Phe) + 5'-deoxyadenosine + L-methionine + CO2 + H2O [RHEA:36347]
Member: tRNA(Phe) 7-[(3-amino-3-carboxypropyl)-4-demethylwyosine(37)-N(4)]-methyltransferase (EC 2.1.1.282). Genes: JXQ802_LOCUS53443 (A0A815QFU0)
  4-demethyl-7-[(3S)-3-amino-3-carboxypropyl]wyosine(37) in tRNA(Phe) + S-adenosyl-L-methionine = 7-[(3S)-3-amino-3-carboxypropyl]wyosine(37) in tRNA(Phe) + S-adenosyl-L-homocysteine + H(+) [RHEA:36635]
Member: tRNA(Phe) [7-(3-amino-3-carboxypropyl)wyosine(37)-O]-methyltransferase (EC 2.1.1.290); tRNA(Phe) {7-[3-amino-3-(methoxycarbonyl)propyl]wyosine(37)-N}-methoxycarbonyltransferase (EC 2.3.1.231). Genes: JXQ802_LOCUS12247 (A0A814DYQ3)
  7-[(3S)-3-amino-3-carboxypropyl]wyosine(37) in tRNA(Phe) + S-adenosyl-L-methionine = 7-[(3S)-(3-amino-3-methoxycarbonyl)propyl]wyosine(37) in tRNA(Phe) + S-adenosyl-L-homocysteine [RHEA:36903]
  7-[(3S)-(3-amino-3-methoxycarbonyl)propyl]wyosine(37) in tRNA(Phe) + S-adenosyl-L-methionine + CO2 = wybutosine(37) in tRNA(Phe) + S-adenosyl-L-homocysteine + 2 H(+) [RHEA:37119]
Member: tRNA(Phe) {7-[3-amino-3-(methoxycarbonyl)propyl]wyosine(37)-N}-methoxycarbonyltransferase (EC 2.3.1.231); tRNA(Phe) [7-(3-amino-3-carboxypropyl)wyosine(37)-O]-methyltransferase (EC 2.1.1.290). Genes: JXQ802_LOCUS12209 (A0A814DWV3)
  7-[(3S)-(3-amino-3-methoxycarbonyl)propyl]wyosine(37) in tRNA(Phe) + S-adenosyl-L-methionine + CO2 = wybutosine(37) in tRNA(Phe) + S-adenosyl-L-homocysteine + 2 H(+) [RHEA:37119]
  7-[(3S)-3-amino-3-carboxypropyl]wyosine(37) in tRNA(Phe) + S-adenosyl-L-methionine = 7-[(3S)-(3-amino-3-methoxycarbonyl)propyl]wyosine(37) in tRNA(Phe) + S-adenosyl-L-homocysteine [RHEA:36903]
